23S rRNA modification in Pleionea HL-JVS1

Genome GCF_031198435.1 (Gammaproteobacteria); 7 of 12 orthologous groups present.

- RlmE, 23S rRNA U2552 (ribose-2'-O)-methylase RlmE/FtsJ (COG0293; EC 2.1.1.166): Q9312_RS14810 (WP_309201635.1, 206 aa)
- RlmH, 23S rRNA pseudoU1915 N3-methylase RlmH (COG1576; EC 2.1.1.177): Q9312_RS15180 (WP_309201707.1, 156 aa)
- RlmK, 23S rRNA G2069 N7-methylase RlmK or C1962 C5-methylase RlmI (COG1092; EC 2.1.1.264): Q9312_RS05935 (WP_309203666.1, 718 aa), Q9312_RS11145 (WP_309200924.1, 397 aa)
- RlmL, 23S rRNA G2445 N2-methylase RlmL (COG0116; EC 2.1.1.173): Q9312_RS05935 (WP_309203666.1, 718 aa)
- RlmM, 23S rRNA C2498 (ribose-2'-O)-methylase RlmM (COG2933; EC 2.1.1.186): Q9312_RS16760 (WP_309202004.1, 356 aa)
- RlmN, 23S rRNA A2503 and tRNA A37 adenine C2-methylase RlmN (COG0820; EC 2.1.1.192): Q9312_RS08075 (WP_309204083.1, 369 aa)
- RluA, 23S rRNA- or tRNA-specific pseudouridine synthase RluA (COG0564; EC 5.4.99.28;EC 5.4.99.29): Q9312_RS02020 (WP_309202855.1, 311 aa), Q9312_RS04720 (WP_309203425.1, 224 aa), Q9312_RS05515 (WP_309203586.1, 320 aa), Q9312_RS08180 (WP_309204101.1, 275 aa), Q9312_RS14265 (WP_309201529.1, 221 aa), Q9312_RS14375 (WP_309201549.1, 268 aa)
Not found in this genome: RlmF (COG3129), RlmJ (COG2961), RlhA (COG0826), MrnC (COG1939), YhaM (COG3481)
